Trehalose biosynthesis in Bradyrhizobium oligotrophicum S58

Class: Glycan biosynthesis. Proteins placed by automatic annotation (unreviewed entries).

Member: trehalose-phosphatase (EC 3.1.3.12). Genes: S58_05390 (M4Z0X6)
  alpha,alpha-trehalose 6-phosphate + H2O = alpha,alpha-trehalose + phosphate [RHEA:23420]
Other members. Genes: S58_18000 (M4Z4C3)
